Glycolysis in Flavobacterium aquatile LMG 4008 = ATCC 11947

Class: Carbohydrate degradation. Proteins placed by automatic annotation (unreviewed entries).

Sub-pathway: D-glyceraldehyde 3-phosphate and glycerone phosphate from D-glucose
Step 2 of 4: glucose-6-phosphate isomerase (EC 5.3.1.9). Genes: pgi (LG45_12885, A0A095SR62)
  alpha-D-glucose 6-phosphate = beta-D-fructose 6-phosphate [RHEA:11816]
Step 3 of 4: 6-phosphofructokinase (EC 2.7.1.11). Genes: pfkA (LG45_10360, A0A095UY78)
  beta-D-fructose 6-phosphate + ATP = beta-D-fructose 1,6-bisphosphate + ADP + H(+) [RHEA:16109]
Step 4 of 4: fructose-bisphosphate aldolase (EC 4.1.2.13). Genes: LG45_06440 (A0A095UZC1)
  beta-D-fructose 1,6-bisphosphate = D-glyceraldehyde 3-phosphate + dihydroxyacetone phosphate [RHEA:14729]

Sub-pathway: D-glyceraldehyde 3-phosphate from glycerone phosphate
Step 1 of 1: triose-phosphate isomerase (EC 5.3.1.1). Genes: tpiA (LG45_09680, A0A095SVZ6)
  D-glyceraldehyde 3-phosphate = dihydroxyacetone phosphate [RHEA:18585]

Sub-pathway: pyruvate from D-glyceraldehyde 3-phosphate
Step 2 of 5: phosphoglycerate kinase (EC 2.7.2.3). Genes: pgk (LG45_03555, A0A095U2B7)
  (2R)-3-phosphoglycerate + ATP = (2R)-3-phospho-glyceroyl phosphate + ADP [RHEA:14801]
Step 3 of 5: phosphoglycerate mutase (2,3-diphosphoglycerate-dependent) (EC 5.4.2.11); phosphoglycerate mutase (2,3-diphosphoglycerate-independent) (EC 5.4.2.12). Genes: gpmI (LG45_00370, A0A095U3V9)
  (2R)-2-phosphoglycerate = (2R)-3-phosphoglycerate [RHEA:15901]
Step 4 of 5: phosphopyruvate hydratase (EC 4.2.1.11). Genes: eno (LG45_07285, A0A095SUS8)
  (2R)-2-phosphoglycerate = phosphoenolpyruvate + H2O [RHEA:10164]
Step 5 of 5: pyruvate kinase (EC 2.7.1.40). Genes: LG45_12950 (A0A095SS18)
  pyruvate + ATP = phosphoenolpyruvate + ADP + H(+) [RHEA:18157]
